AGORA2 Advenella mimigardefordensis DPN7: Tyrosine metabolism
Organism: Advenella mimigardefordensis DPN7
12 reactions and 26 genes.

1. 3,4-dihydroxyphenylacetate 2,3-dioxygenase, EC 1.13.11.15
   (3,4-dihydroxyphenyl)acetate + O2 -> 5-Carboxymethyl-2-hydroxymuconate semialdehyde + H+  (cytosol)
   Genes: MIM_RS09260

2. 4 carboxy 2 hydroxymuconate 6 semialdehyde dehydrogenase, EC 1.1.1.312
   5-Carboxymethyl-2-hydroxymuconate semialdehyde + H2O + NAD+ -> 5-Carboxymethyl-2-hydroxymuconate + 2 H+ + NADH  (cytosol)
   Genes: MIM_RS09270

3. 5 carboxymethyl 2 hydroxymuconate delta isomerase, EC 5.3.3.10
   5-Carboxymethyl-2-hydroxymuconate <-> 5-Carboxy-2-oxohept-3-enedioate  (cytosol)
   Genes: MIM_RS09255

4. 5 carboxy 2 oxohept 3 enedioate decarboxylation, EC 4.1.1.68
   5-Carboxy-2-oxohept-3-enedioate + H+ -> 2-Hydroxyhepta-2-4-dienedioate + CO2  (cytosol)
   Genes: MIM_RS09280 or MIM_RS18320 or MIM_RS09285

5. 2-hydroxyhepta-2,4-diene-1,7-dioate isomerase, EC 4.1.1.68
   2-Hydroxyhepta-2-4-dienedioate <-> 2-Oxohept-3-ene-1,7-dioate  (cytosol)
   Genes: MIM_RS18320 or MIM_RS09285 or MIM_RS09280

6. 2-oxo-hept-3-ene-1,7-dioate hydratase, EC 4.2.1.-
   2-Oxohept-3-ene-1,7-dioate + H2O -> 2,4-Dihydroxyhept-2-enedioate  (cytosol)
   Genes: MIM_RS18315 or MIM_RS09250

7. 2,4-dihydroxyhept-2-ene-1,7-dioic acid aldolase, EC 4.1.2.52
   2,4-Dihydroxyhept-2-enedioate -> Pyruvate + Succinic semialdehyde  (cytosol)
   Genes: MIM_RS09240

8. Methylamine:(acceptor) oxidoreductase (deaminating)
   Oxidized ferredoxin + H2O + methylammonium -> formaldehyde + Reduced ferredoxin + Ammonium  (cytosol)
   Genes: MIM_RS15660 or MIM_RS15645

9. prephenate dehydrogenase, EC 1.3.1.12
   NAD+ + Prephenate -> 3-(4-hydroxyphenyl)pyruvate + CO2 + NADH  (cytosol)
   Genes: MIM_RS12000

10. 4-Hydroxyphenylpyruvate:Oxygen Oxidoreductase, EC 1.13.11.27
   3-(4-hydroxyphenyl)pyruvate + O2 -> CO2 + homogentisate  (cytosol)
   Genes: MIM_RS15695

11. Tyrosine Transaminase, EC 2.6.1.1, 2.6.1.5, 2.6.1.57, 2.6.1.9
   2-Oxoglutarate + L-tyrosine <-> 3-(4-hydroxyphenyl)pyruvate + L-glutamate  (cytosol)
   Genes: (MIM_RS10485 or MIM_RS01555 or MIM_RS04345 or MIM_RS06310 or MIM_RS04385 or MIM_RS21545 or MIM_RS14615 or MIM_RS16735 or MIM_RS21650 or MIM_RS19385 or MIM_RS20210) or (MIM_RS12005 and MIM_RS09455)

12. PrephenateNADP+ oxidoreductase(decarboxylating), EC 1.3.1.13
   NADP+ + Prephenate -> 3-(4-hydroxyphenyl)pyruvate + CO2 + NADPH  (cytosol)
   Genes: MIM_RS12000

Genes: MIM_RS15695, MIM_RS09270, MIM_RS09280, MIM_RS18320, MIM_RS09285, MIM_RS09255, MIM_RS09240, MIM_RS09260, MIM_RS15660, MIM_RS15645, MIM_RS18315, MIM_RS09250, MIM_RS12000, MIM_RS10485, MIM_RS01555, MIM_RS04345, MIM_RS06310, MIM_RS04385, MIM_RS21545, MIM_RS14615, MIM_RS16735, MIM_RS21650, MIM_RS19385, MIM_RS20210, MIM_RS12005, MIM_RS09455